One subsystem of EMBL GEMs Pelagibacterium halotolerans B2, a genome-scale metabolic model of Pelagibacterium halotolerans B2: 3 reactions and 3 genes.
The model file names no subsystems; reactions are grouped by the subsystem or pathway that their identifiers have in BiGG, VMH, KEGG or MetaCyc, so a group may be only a fragment of its pathway.

reaction | equation | compartment | EC | gene rule | PMID
Acetyl-CoA synthase (propionate) | ATP + CoA + Propionate (n-C3:0) -> AMP + Propanoyl-CoA + Diphosphate | cytosol | 6.2.1.17 | WP_014131474.1 | -
Propionyl-CoA carboxylase | ATP + Bicarbonate + Propanoyl-CoA -> ADP + H+ + (S)-Methylmalonyl-CoA + Phosphate | cytosol | 6.4.1.3 | WP_014131372.1 | -
(S)-Methylmalonate semialdehyde:NAD+ oxidoreductase (CoA-propanoylating) | CoA + NAD+ + (S)-Methylmalonate semialdehyde -> CO2 + NADH + Propanoyl-CoA | cytosol | 1.2.1.27 | WP_014131421.1 | -

Genes: WP_014131474.1, WP_014131421.1, WP_014131372.1

Subsystem: Propanoate metabolism